# PK13964.1 targets

Organism: Cannabis sativa
Source: PlantRegMap
Method: promoter scan with the factor's binding motif, no further support

Genes with the motif in their promoter (781):
PK08526.1_5, PK25640.1, PK14906.1_107, PK19762.1_3, PK25305.1_2, PK06258.1_2, PK01641.1_44, PK00558.1, PK23982.2_3, PK01641.1_53, PK04805.5, PK01641.1_11, PK19005.1, PK02491.1_2, PK17241.2, PK16743.1, PK01402.1, PK00898.1_3, PK19103.1, PK20381.1, PK13646.1_4, PK28759.1_5, PK08561.1_3, PK21012.2, PK12152.1,
PK01018.1, PK21641.1, PK14906.1_68, PK20948.1_5, PK22366.1_12, PK04158.1_4, PK01633.1_7, PK18448.1_3, PK05626.1, PK29420.1, PK14682.1_2, PK17294.1, PK14906.1_54, PK14906.1_28, PK14445.1, PK06252.1, PK01424.3_2, PK13224.1, PK10549.1_5, PK14906.1_10, PK03742.1_2, PK10171.1, PK29326.1_2, PK25305.1_3, PK03858.1,
PK06729.1_3, PK14906.1_57, PK01641.1_9, PK17334.1, PK10526.1_3, PK28460.1, PK02987.2_208, PK02171.1_2, PK08522.1_4, PK18448.1_4, PK23486.2_2, PK22088.1_9, PK04598.1_2, PK14906.1_4, PK17537.1, PK29490.1, PK15122.1, PK01970.3, PK15983.1_3, PK23524.1, PK01089.1, PK14906.1_32, PK17018.1, PK01677.1, PK01211.5_2,
PK01641.1_52, PK29274.1_2, PK14906.1_52, PK20218.1, PK01641.1_42, PK24454.1, PK23188.1, PK18424.1_3, PK01641.1_47, PK24592.1_2, PK01170.1_2, PK00536.1, PK25121.1_8, PK22960.1_14, PK19173.3_67, PK23340.1, PK25657.1, PK03295.1_2, PK21196.1_3, PK22088.1_15, PK17135.1, PK14906.1_72, PK22618.1_3, PK01641.1_33, PK10438.1,
PK04111.2_4, PK09472.1_2, PK14906.1_9, PK14906.1_64, PK09841.1_2, PK01548.1, PK14906.1_3, PK01089.1_2, PK08817.2, PK01641.1_15, PK26159.1, PK16421.5, PK13103.1, PK01641.1_40, PK01641.1, PK01904.4, PK12108.1, PK03317.1_5, PK01641.1_21, PK02491.1, PK01616.1_3, PK14906.1_88, PK26417.1_2, PK14906.1_103, PK24703.1_5,
PK25121.1, PK01904.1_2, PK05178.1, PK14906.1_11, PK28751.1_2, PK19929.2, PK04671.1, PK25959.1, PK07421.1, PK10878.1, PK06957.1, PK17269.1, PK12419.1, PK14906.1_106, PK11557.1, PK01364.2_2, PK22173.1, PK00923.1, PK14906.1_95, PK16381.1, PK22366.1_2, PK18038.1, PK22366.1_18, PK09541.1_2, PK14906.1_139,
PK10780.1, PK14503.2, PK14906.1_100, PK10765.1_2, PK21012.1, PK02536.1, PK22366.1_8, PK09093.3_3, PK14906.1_47, PK09743.1_2, PK14906.1_59, PK14906.1_24, PK01616.3_2, PK05917.2, PK00565.1, PK05005.1, PK14906.1_25, PK03552.1, PK22751.1, PK24725.1_3, PK07280.1, PK14906.1_138, PK04111.2_5, PK17707.1_32, PK20916.1,
PK14906.1_131, PK22366.1_21, PK10946.2_2, PK06011.1_3, PK14906.1_30, PK01641.1_14, PK16299.1_386, PK14906.1_126, PK24703.1_4, PK09093.1_3, PK17204.1, PK25669.1, PK04428.2_3, PK14906.1_113, PK28137.1_2, PK05230.1_2, PK25223.1, PK14906.1, PK14906.1_55, PK14906.1_66, PK09703.2_2, PK04695.2, PK29420.1_2, PK10073.51_2, PK14906.1_90,
PK24725.1_2, PK25121.1_7, PK03382.1_2, PK08462.1, PK17722.1_3, PK14906.1_65, PK26242.1_3, PK17622.2, PK28418.1_46, PK23435.3, PK16421.6, PK26637.2_2, PK29292.1, PK23982.1_3, PK08522.1, PK01641.1_18, PK01641.1_43, PK28903.1, PK24960.1, PK16212.1_4, PK14906.1_43, PK01023.10, PK02118.2, PK01641.1_13, PK16727.3_3,
PK22088.1_7, PK19198.1, PK01591.2, PK09703.2, PK09411.1_2, PK09086.1_2, PK01641.1_45, PK22512.1, PK28751.1, PK29073.1, PK14906.1_144, PK09985.1, PK28169.1_5, PK08245.5_2, PK25640.1_2, PK11416.1, PK22376.1_4, PK04111.2_3, PK22684.1, PK19634.1, PK10520.1_4, PK14906.1_82, PK05626.1_2, PK01641.1_10, PK10852.3,
PK11829.1_5, PK01789.1, PK14058.2, PK01641.1_30, PK22366.1_13, PK13229.1, PK16720.1, PK22366.1_3, PK12402.1_3, PK02771.1, PK28370.1, PK14906.1_110, PK14906.1_143, PK22563.1, PK28418.1_24, PK14906.1_19, PK14906.1_108, PK00260.1_123, PK14906.1_56, PK06614.4_118, PK26726.1, PK25121.1_5, PK14906.1_33, PK05963.1_3, PK14230.1,
PK25120.1, PK06957.2_2, PK23164.1_4, PK02987.2_62, PK18205.2, PK06304.1_2, PK00260.1_43, PK14906.1_135, PK09382.1_2, PK17242.1_2, PK14906.1_69, PK01641.1_27, PK06614.4_188, PK00994.2, PK09457.1_2, PK23164.1_5, PK23013.1, PK09206.1_2, PK14906.1_53, PK14682.2, PK07603.1, PK14906.1_101, PK18424.1, PK21668.1, PK17242.1,
PK26741.1, PK12268.1_4, PK02583.1_2, PK14906.1_109, PK24590.1, PK15806.2, PK13847.1, PK20948.1_3, PK22366.1_9, PK20948.1, PK14906.1_76, PK18038.1_4, PK21112.1, PK06915.1_2, PK01754.1, PK14906.1_73, PK21917.2_2, PK09997.2, PK22088.1_10, PK29621.1, PK17242.1_3, PK12393.1_2, PK06536.1_3, PK22369.1_2, PK09541.1,
PK14906.1_75, PK14906.1_18, PK14275.2, PK14906.1_60, PK14906.1_74, PK21991.1, PK29089.1_2, PK07105.1, PK02773.1_2, PK13272.1_5, PK13272.1_6, PK14906.1_15, PK14906.1_121, PK17779.1_3, PK14906.1_45, PK09841.3_2, PK14906.1_81, PK12230.1, PK24845.1_2, PK14906.1_17, PK17193.1, PK09276.1, PK10438.2, PK19615.1, PK14906.1_124,
PK02336.1_2, PK09472.1_3, PK14906.1_92, PK18358.1, PK01641.1_37, PK09997.2_2, PK14906.1_22, PK14906.1_116, PK10852.3_2, PK14906.1_132, PK18929.1, PK14906.1_145, PK01641.1_29, PK02755.1, PK11281.1_4, PK19721.1_4, PK23800.1, PK14906.1_78, PK01211.5, PK06544.1, PK13224.1_2, PK12674.2, PK18465.1, PK14906.1_36, PK14906.1_127,
PK28915.1, PK28354.1_2, PK16299.1_233, PK25121.1_2, PK10942.1, PK22366.1_20, PK01641.1_4, PK14906.1_118, PK16832.1_2, PK14906.1_86, PK01641.1_39, PK08691.1_17, PK14906.1_12, PK07552.2, PK14906.1_117, PK20948.1_2, PK27226.1_2, PK14016.1, PK08400.1_5, PK02171.2, PK02044.2, PK20340.2_2, PK19929.2_2, PK14424.1, PK14906.1_111,
PK26879.1, PK14036.1, PK12268.1, PK14906.1_31, PK29101.1_2, PK06678.1, PK18038.1_2, PK07931.2_2, PK23700.1_2, PK20442.1, PK25254.1, PK09531.1_2, PK05626.2, PK14906.1_35, PK14906.1_140, PK06011.1_2, PK29664.1_2, PK02541.1_4, PK28169.1_4, PK03545.1_3, PK20094.1_3, PK14768.1, PK24960.1_2, PK09841.3, PK10554.3_2,
PK22088.1_4, PK05883.1, PK23050.1, PK16086.2_2, PK21604.1, PK14906.1_87, PK06885.1, PK20160.1, PK23524.1_2, PK07421.1_2, PK28508.1_2, PK01641.1_7, PK23700.1, PK23678.1, PK14474.1, PK14906.1_146, PK20906.1, PK05571.1, PK16727.3_2, PK29499.1_2, PK14906.1_70, PK04341.1_5, PK02987.4_69, PK01970.1_3, PK17518.1_13,
PK08526.1_4, PK18424.3_7, PK06643.2, PK10202.1, PK01364.2_3, PK19357.1_5, PK14906.1_122, PK12393.2_2, PK19794.1, PK24968.1_3, PK14906.1_23, PK12375.1, PK20220.1, PK19647.2, PK22529.3, PK00720.2, PK01641.1_34, PK06957.2, PK09291.2, PK06678.1_2, PK20571.1, PK01641.1_36, PK26516.1, PK14906.1_16, PK10246.1_4,
PK00171.1, PK02846.1_2, PK26476.1, PK14906.1_34, PK05626.2_2, PK01616.1_2, PK14906.1_84, PK24100.1_3, PK06070.1_3, PK15093.1, PK27735.1, PK21196.1_2, PK17707.2_31, PK00983.1_4, PK22088.1_14, PK15623.1, PK03374.2_2, PK14906.1_27, PK15176.1_2, PK03382.1, PK22376.1_5, PK24751.1, PK14906.1_21, PK09017.1, PK07177.1,
PK09463.1, PK04877.1, PK19634.1_2, PK26417.1, PK14906.1_119, PK14906.1_62, PK14906.1_37, PK14906.1_61, PK28137.1, PK15316.3_3, PK14906.1_130, PK04263.1_2, PK14906.1_46, PK02019.1_2, PK20587.1_2, PK14906.1_98, PK25669.1_2, PK06892.1_3, PK14906.1_94, PK12916.2_3, PK20218.1_2, PK04850.2, PK08534.1, PK28227.1, PK22362.1,
PK14129.1, PK13517.1_3, PK14906.1_42, PK08526.1_6, PK16212.1_3, PK14906.1_49, PK00374.1_3, PK14906.1_44, PK26574.1_2, PK28169.1_9, PK06177.1, PK14906.1_29, PK22088.1_20, PK14490.2, PK28169.1_2, PK01641.1_20, PK08382.1, PK08561.1, PK01641.1_25, PK06248.1_5, PK27159.1, PK11686.1_4, PK08304.1, PK22369.1, PK02541.2_2,
PK17622.1_2, PK03249.1_2, PK09093.3, PK14906.1_96, PK12017.1, PK14906.1_112, PK14906.1_39, PK03742.1, PK02846.1, PK24968.1_4, PK28759.1_4, PK17537.1_2, PK14906.1_13, PK14906.1_129, PK12679.1_2, PK25834.1_65, PK05917.4, PK01641.1_24, PK15093.1_2, PK17019.1, PK00449.1_5, PK09086.1, PK04944.1, PK04409.1, PK14906.1_136,
PK01641.1_6, PK01641.1_41, PK14906.1_63, PK08124.2, PK14503.2_2, PK07492.2, PK06136.1_2, PK00449.2, PK28998.1, PK22315.2_2, PK06211.2, PK19173.3_10, PK11835.2, PK09093.2_4, PK14906.1_133, PK20948.1_6, PK16361.1, PK14906.1_97, PK24628.1_3, PK14906.1_141, PK24348.1, PK24263.2_4, PK21034.1, PK14906.1_85, PK14906.1_26,
PK28169.1_6, PK01126.1_3, PK14906.1_40, PK14906.1_67, PK14906.1_50, PK06693.2_3, PK14906.1_71, PK09086.1_3, PK20291.1, PK00449.1_4, PK14906.1_105, PK11322.3_2, PK14906.1_134, PK04644.1_3, PK22366.1_17, PK06258.1, PK11649.1, PK24263.1_4, PK08260.1_2, PK17018.1_2, PK03729.1_2, PK17779.1, PK29499.1, PK17779.1_4, PK10073.51,
PK25121.1_4, PK14906.1_114, PK00997.3_2, PK08245.2_2, PK02987.4_249, PK19253.1, PK01641.1_16, PK14906.1_6, PK13747.2, PK01641.1_17, PK00042.1_2, PK21641.1_2, PK14906.1_123, PK09276.1_2, PK02224.1, PK14906.1_41, PK22315.2, PK14906.1_5, PK28354.1, PK14906.1_58, PK16977.1, PK14906.1_51, PK16671.1, PK14906.1_91, PK18205.2_2,
PK14906.1_14, PK19005.1_2, PK17722.1_2, PK12165.1, PK13829.1, PK06248.1, PK25657.1_2, PK14906.1_102, PK22684.1_3, PK21668.1_2, PK14906.1_8, PK02714.1_2, PK22366.1_7, PK14906.1_77, PK08075.1_5, PK08561.3_3, PK04904.1, PK08006.1, PK18424.3_3, PK00925.1, PK10942.1_2, PK05500.1, PK23164.1_2, PK08995.1, PK14906.1_7,
PK22185.1_2, PK10182.3_2, PK10202.1_2, PK14906.1_20, PK14906.1_104, PK14906.1_38, PK16832.1_3, PK15316.3, PK06341.1, PK02766.1, PK14906.1_83, PK01641.1_31, PK14906.1_2, PK16937.1, PK08561.3_2, PK04598.2, PK27226.1, PK12916.1_3, PK14101.1, PK28169.1_8, PK20729.1, PK14906.1_137, PK23440.1_2, PK14906.1_125, PK13646.1_3,
PK20408.1_3, PK23486.2, PK16649.1, PK05410.1_3, PK04263.1_3, PK26715.1, PK11990.1_2, PK27622.1, PK14906.1_115, PK22342.1, PK16803.1_2, PK00789.1, PK06211.3, PK06211.1, PK06070.1_2, PK18771.1, PK14474.1_4, PK01591.2_2, PK28398.1, PK11558.1, PK01616.3_3, PK02044.1, PK20947.1, PK23750.1_2, PK15646.1,
PK25916.1, PK11531.1_2, PK00093.1, PK27692.1, PK19721.1, PK11322.3_3, PK14906.1_120, PK00818.1_2, PK10520.1_5, PK29089.1, PK16299.1_276, PK01320.7, PK16212.1_2, PK09093.1_4, PK10964.1, PK14906.1_80, PK10260.1, PK09411.2, PK17622.2_2, PK09841.2, PK25121.1_6, PK02820.2, PK11852.1_2, PK20094.1_2, PK14430.1,
PK19173.3_25, PK14906.1_128, PK19371.1, PK00994.1, PK01641.1_46, PK00103.1_3, PK20016.1_3, PK26356.1, PK15858.2, PK18669.1_2, PK04442.1, PK14191.1, PK14906.1_89, PK09093.2_3, PK25121.1_3, PK07229.1, PK06614.4_114, PK11416.1_2, PK07000.1, PK28169.1_7, PK14906.1_142, PK11831.1, PK20176.1, PK21917.2, PK14906.1_93,
PK27268.1, PK01641.1_12, PK14906.1_48, PK14906.1_99, PK20316.1, PK29581.1
